One subsystem of 9838 (GEMsforTrophicLevels), a genome-scale metabolic model of Camelus dromedarius: 4155 reactions and 588 genes (part 8 of 20).

1178. HMR_5849
   methionine [extracellular] + Na+ [extracellular] + ornithine [cytosol] -> methionine [cytosol] + Na+ [cytosol] + ornithine [extracellular]
   Genes: SLC7A6
   Evidence: PMID 14770309, 14770310

1179. HMR_5519
   methionine [cytosol] + valine [extracellular] <-> methionine [extracellular] + valine [cytosol]
   Genes: ENSCDRG00005008900
   Evidence: PMID 14770309, 14770310

1180. HMR_5520
   methionine [cytosol] + threonine [extracellular] <-> methionine [extracellular] + threonine [cytosol]
   Genes: ENSCDRG00005008900
   Evidence: PMID 14770309, 14770310

1181. HMR_5522
   isoleucine [cytosol] + methionine [extracellular] <-> isoleucine [extracellular] + methionine [cytosol]
   Genes: ENSCDRG00005008900
   Evidence: PMID 14770309, 14770310

1182. HMR_5092
   isoleucine [cytosol] <-> isoleucine [extracellular]
   Genes: (SLC3A2 and SLC7A8) or SLC36A1 or SLC43A1 or SLC7A1 or SLC7A7 or ENSCDRG00005008900 or SLC43A2 or SLC7A3 or SLC7A2
   Evidence: PMID 12930836, 16288981, 911815, 10049700, 10574970, 11389679, 11557028, 11564694, 12824232, 14574404

1183. HMR_5316
   isoleucine [extracellular] + Na+ [extracellular] -> isoleucine [cytosol] + Na+ [cytosol]
   Genes: SLC6A15 or SLC6A19
   Evidence: PMID 12930836, 17322374

1184. HMR_5511
   isoleucine [cytosol] + serine [extracellular] <-> isoleucine [extracellular] + serine [cytosol]
   Genes: ENSCDRG00005008900
   Evidence: PMID 14770309, 14770310

1185. HMR_5532
   isoleucine [cytosol] + tryptophan [extracellular] <-> isoleucine [extracellular] + tryptophan [cytosol]
   Genes: ENSCDRG00005008900 or ABCA1
   Evidence: PMID 14770309, 14770310

1186. HMR_5541
   isoleucine [cytosol] + phenylalanine [extracellular] <-> isoleucine [extracellular] + phenylalanine [cytosol]
   Genes: ENSCDRG00005008900 or ABCA1
   Evidence: PMID 14770309, 14770310

1187. HMR_5549
   isoleucine [cytosol] + tyrosine [extracellular] <-> isoleucine [extracellular] + tyrosine [cytosol]
   Genes: ENSCDRG00005008900
   Evidence: PMID 14770309, 14770310

1188. HMR_5562
   isoleucine [cytosol] + leucine [extracellular] <-> isoleucine [extracellular] + leucine [cytosol]
   Genes: ENSCDRG00005008900
   Evidence: PMID 14770309, 14770310

1189. HMR_5567
   isoleucine [cytosol] + proline [extracellular] <-> isoleucine [extracellular] + proline [cytosol]
   Genes: ENSCDRG00005008900
   Evidence: PMID 14770309, 14770310

1190. HMR_5574
   isoleucine [cytosol] + valine [extracellular] <-> isoleucine [extracellular] + valine [cytosol]
   Genes: ENSCDRG00005008900
   Evidence: PMID 14770309, 14770310

1191. HMR_5576
   isoleucine [cytosol] + threonine [extracellular] <-> isoleucine [extracellular] + threonine [cytosol]
   Genes: ENSCDRG00005008900
   Evidence: PMID 14770309, 14770310

1192. HMR_5815
   isoleucine [extracellular] + Na+ [extracellular] + serine [cytosol] -> isoleucine [cytosol] + Na+ [cytosol] + serine [extracellular]
   Genes: SLC7A6
   Evidence: PMID 14770309, 14770310

1193. HMR_5646
   isoleucine [cytosol] + Na+ [extracellular] + serine [extracellular] -> isoleucine [extracellular] + Na+ [cytosol] + serine [cytosol]
   Genes: ENSCDRG00005008900 or SLC7A6
   Evidence: PMID 14770309, 14770310

1194. HMR_5816
   isoleucine [extracellular] + methionine [cytosol] + Na+ [extracellular] -> isoleucine [cytosol] + methionine [extracellular] + Na+ [cytosol]
   Genes: SLC7A6
   Evidence: PMID 14770309, 14770310

1195. HMR_5661
   isoleucine [cytosol] + methionine [extracellular] + Na+ [extracellular] -> isoleucine [extracellular] + methionine [cytosol] + Na+ [cytosol]
   Genes: ENSCDRG00005008900 or SLC7A6
   Evidence: PMID 14770309, 14770310

1196. HMR_5817
   isoleucine [extracellular] + Na+ [extracellular] + tryptophan [cytosol] -> isoleucine [cytosol] + Na+ [cytosol] + tryptophan [extracellular]
   Genes: SLC7A6
   Evidence: PMID 14770309, 14770310

1197. HMR_5676
   isoleucine [cytosol] + Na+ [extracellular] + tryptophan [extracellular] -> isoleucine [extracellular] + Na+ [cytosol] + tryptophan [cytosol]
   Genes: ENSCDRG00005008900 or SLC7A6
   Evidence: PMID 14770309, 14770310

1198. HMR_5818
   isoleucine [extracellular] + Na+ [extracellular] + phenylalanine [cytosol] -> isoleucine [cytosol] + Na+ [cytosol] + phenylalanine [extracellular]
   Genes: SLC7A6
   Evidence: PMID 14770309, 14770310

1199. HMR_5691
   isoleucine [cytosol] + Na+ [extracellular] + phenylalanine [extracellular] -> isoleucine [extracellular] + Na+ [cytosol] + phenylalanine [cytosol]
   Genes: SLC7A6
   Evidence: PMID 14770309, 14770310

1200. HMR_5819
   isoleucine [extracellular] + Na+ [extracellular] + tyrosine [cytosol] -> isoleucine [cytosol] + Na+ [cytosol] + tyrosine [extracellular]
   Genes: SLC7A6
   Evidence: PMID 14770309, 14770310

1201. HMR_5706
   isoleucine [cytosol] + Na+ [extracellular] + tyrosine [extracellular] -> isoleucine [extracellular] + Na+ [cytosol] + tyrosine [cytosol]
   Genes: SLC7A6
   Evidence: PMID 14770309, 14770310

1202. HMR_5821
   isoleucine [extracellular] + leucine [cytosol] + Na+ [extracellular] -> isoleucine [cytosol] + leucine [extracellular] + Na+ [cytosol]
   Genes: SLC7A6
   Evidence: PMID 14770309, 14770310

1203. HMR_5736
   isoleucine [cytosol] + leucine [extracellular] + Na+ [extracellular] -> isoleucine [extracellular] + leucine [cytosol] + Na+ [cytosol]
   Genes: SLC7A6
   Evidence: PMID 14770309, 14770310

1204. HMR_5822
   isoleucine [extracellular] + Na+ [extracellular] + proline [cytosol] -> isoleucine [cytosol] + Na+ [cytosol] + proline [extracellular]
   Genes: SLC7A6
   Evidence: PMID 14770309, 14770310

1205. HMR_5751
   isoleucine [cytosol] + Na+ [extracellular] + proline [extracellular] -> isoleucine [extracellular] + Na+ [cytosol] + proline [cytosol]
   Genes: SLC7A6
   Evidence: PMID 14770309, 14770310

1206. HMR_5824
   isoleucine [extracellular] + Na+ [extracellular] + valine [cytosol] -> isoleucine [cytosol] + Na+ [cytosol] + valine [extracellular]
   Genes: SLC7A6
   Evidence: PMID 14770309, 14770310

1207. HMR_5781
   isoleucine [cytosol] + Na+ [extracellular] + valine [extracellular] -> isoleucine [extracellular] + Na+ [cytosol] + valine [cytosol]
   Genes: SLC7A6
   Evidence: PMID 14770309, 14770310

1208. HMR_5825
   isoleucine [extracellular] + Na+ [extracellular] + threonine [cytosol] -> isoleucine [cytosol] + Na+ [cytosol] + threonine [extracellular]
   Genes: SLC7A6
   Evidence: PMID 14770309, 14770310

1209. HMR_5796
   isoleucine [cytosol] + Na+ [extracellular] + threonine [extracellular] -> isoleucine [extracellular] + Na+ [cytosol] + threonine [cytosol]
   Genes: SLC7A6
   Evidence: PMID 14770309, 14770310

1210. HMR_5902
   isoleucine [extracellular] + lysine [cytosol] + Na+ [extracellular] -> isoleucine [cytosol] + lysine [extracellular] + Na+ [cytosol]
   Genes: SLC7A6
   Evidence: PMID 14770309, 14770310

1211. HMR_5922
   isoleucine [cytosol] + lysine [extracellular] -> isoleucine [extracellular] + lysine [cytosol]
   Genes: SLC7A6 and SLC7A9 and SLC3A1
   Evidence: PMID 14770309, 14770310

1212. HMR_5904
   isoleucine [extracellular] + Na+ [extracellular] + ornithine [cytosol] -> isoleucine [cytosol] + Na+ [cytosol] + ornithine [extracellular]
   Genes: SLC7A6
   Evidence: PMID 14770309, 14770310

1213. HMR_5954
   isoleucine [cytosol] + ornithine [extracellular] -> isoleucine [extracellular] + ornithine [cytosol]
   Genes: SLC7A6 and SLC7A9 and SLC3A1
   Evidence: PMID 14770309, 14770310

1214. HMR_9594
   chloride [extracellular] + isoleucine [extracellular] + 2 Na+ [extracellular] -> chloride [cytosol] + isoleucine [cytosol] + 2 Na+ [cytosol]
   Genes: SLC6A9

1215. HMR_5107
   isoleucine [cytosol] + H+ [inner mitochondria] -> H+ [mitochondria] + isoleucine [mitochondria]

1216. Transport of Isoleucine, Mitochondrial, EC 1.1.1.42
   isoleucine [cytosol] <-> isoleucine [mitochondria]
   Evidence: PMID 11004451

1217. Iso-Leucine Transport by B0At3
   chloride [extracellular] + isoleucine [extracellular] + Na+ [extracellular] -> chloride [cytosol] + isoleucine [cytosol] + Na+ [cytosol]
   Genes: SLC6A18 and CLTRN

1218. HMR_5854
   Na+ [extracellular] + ornithine [cytosol] + tryptophan [extracellular] -> Na+ [cytosol] + ornithine [extracellular] + tryptophan [cytosol]
   Genes: SLC7A6
   Evidence: PMID 14770309, 14770310

1219. HMR_5942
   ornithine [extracellular] + serine [cytosol] -> ornithine [cytosol] + serine [extracellular]
   Genes: SLC7A6 and SLC7A9 and SLC3A1
   Evidence: PMID 14770309, 14770310

1220. HMR_5859
   Na+ [extracellular] + ornithine [cytosol] + phenylalanine [extracellular] -> Na+ [cytosol] + ornithine [extracellular] + phenylalanine [cytosol]
   Genes: SLC7A6
   Evidence: PMID 14770309, 14770310

1221. HMR_5943
   methionine [cytosol] + ornithine [extracellular] -> methionine [extracellular] + ornithine [cytosol]
   Genes: SLC7A6 and SLC7A9 and SLC3A1
   Evidence: PMID 14770309, 14770310

1222. HMR_5650
   methionine [extracellular] + Na+ [extracellular] + serine [cytosol] -> methionine [cytosol] + Na+ [cytosol] + serine [extracellular]
   Genes: ENSCDRG00005008900 or SLC7A6
   Evidence: PMID 14770309, 14770310

1223. HMR_5635
   methionine [cytosol] + Na+ [extracellular] + serine [extracellular] -> methionine [extracellular] + Na+ [cytosol] + serine [cytosol]
   Genes: ENSCDRG00005008900 or SLC7A6
   Evidence: PMID 14770309, 14770310

1224. HMR_5651
   methionine [extracellular] + Na+ [extracellular] + tryptophan [cytosol] -> methionine [cytosol] + Na+ [cytosol] + tryptophan [extracellular]
   Genes: ENSCDRG00005008900 or SLC7A6
   Evidence: PMID 14770309, 14770310

1225. HMR_5666
   methionine [cytosol] + Na+ [extracellular] + tryptophan [extracellular] -> methionine [extracellular] + Na+ [cytosol] + tryptophan [cytosol]
   Genes: ENSCDRG00005008900 or SLC7A6
   Evidence: PMID 14770309, 14770310

1226. HMR_5652
   methionine [extracellular] + Na+ [extracellular] + phenylalanine [cytosol] -> methionine [cytosol] + Na+ [cytosol] + phenylalanine [extracellular]
   Genes: ENSCDRG00005008900 or SLC7A6
   Evidence: PMID 14770309, 14770310

1227. HMR_5681
   methionine [cytosol] + Na+ [extracellular] + phenylalanine [extracellular] -> methionine [extracellular] + Na+ [cytosol] + phenylalanine [cytosol]
   Genes: SLC7A6
   Evidence: PMID 14770309, 14770310

1228. HMR_5653
   methionine [extracellular] + Na+ [extracellular] + tyrosine [cytosol] -> methionine [cytosol] + Na+ [cytosol] + tyrosine [extracellular]
   Genes: ENSCDRG00005008900 or SLC7A6
   Evidence: PMID 14770309, 14770310

1229. HMR_5696
   methionine [cytosol] + Na+ [extracellular] + tyrosine [extracellular] -> methionine [extracellular] + Na+ [cytosol] + tyrosine [cytosol]
   Genes: SLC7A6
   Evidence: PMID 14770309, 14770310

1230. HMR_5655
   leucine [cytosol] + methionine [extracellular] + Na+ [extracellular] -> leucine [extracellular] + methionine [cytosol] + Na+ [cytosol]
   Genes: ENSCDRG00005008900 or SLC7A6
   Evidence: PMID 14770309, 14770310

1231. HMR_5725
   leucine [extracellular] + Na+ [extracellular] + serine [cytosol] -> leucine [cytosol] + Na+ [cytosol] + serine [extracellular]
   Genes: SLC7A6
   Evidence: PMID 14770309, 14770310

1232. HMR_5640
   leucine [cytosol] + Na+ [extracellular] + serine [extracellular] -> leucine [extracellular] + Na+ [cytosol] + serine [cytosol]
   Genes: ENSCDRG00005008900 or SLC7A6
   Evidence: PMID 14770309, 14770310

1233. HMR_5726
   leucine [extracellular] + methionine [cytosol] + Na+ [extracellular] -> leucine [cytosol] + methionine [extracellular] + Na+ [cytosol]
   Genes: SLC7A6
   Evidence: PMID 14770309, 14770310

1234. HMR_5670
   leucine [cytosol] + Na+ [extracellular] + tryptophan [extracellular] -> leucine [extracellular] + Na+ [cytosol] + tryptophan [cytosol]
   Genes: ENSCDRG00005008900 or SLC7A6
   Evidence: PMID 14770309, 14770310

1235. HMR_5727
   leucine [extracellular] + Na+ [extracellular] + tryptophan [cytosol] -> leucine [cytosol] + Na+ [cytosol] + tryptophan [extracellular]
   Genes: SLC7A6
   Evidence: PMID 14770309, 14770310

1236. HMR_5685
   leucine [cytosol] + Na+ [extracellular] + phenylalanine [extracellular] -> leucine [extracellular] + Na+ [cytosol] + phenylalanine [cytosol]
   Genes: SLC7A6
   Evidence: PMID 14770309, 14770310

1237. HMR_5728
   leucine [extracellular] + Na+ [extracellular] + phenylalanine [cytosol] -> leucine [cytosol] + Na+ [cytosol] + phenylalanine [extracellular]
   Genes: SLC7A6
   Evidence: PMID 14770309, 14770310

1238. HMR_5700
   leucine [cytosol] + Na+ [extracellular] + tyrosine [extracellular] -> leucine [extracellular] + Na+ [cytosol] + tyrosine [cytosol]
   Genes: SLC7A6
   Evidence: PMID 14770309, 14770310

1239. HMR_5729
   leucine [extracellular] + Na+ [extracellular] + tyrosine [cytosol] -> leucine [cytosol] + Na+ [cytosol] + tyrosine [extracellular]
   Genes: SLC7A6
   Evidence: PMID 14770309, 14770310

1240. HMR_5746
   leucine [cytosol] + Na+ [extracellular] + proline [extracellular] -> leucine [extracellular] + Na+ [cytosol] + proline [cytosol]
   Genes: SLC7A6
   Evidence: PMID 14770309, 14770310

1241. HMR_5731
   leucine [extracellular] + Na+ [extracellular] + proline [cytosol] -> leucine [cytosol] + Na+ [cytosol] + proline [extracellular]
   Genes: SLC7A6
   Evidence: PMID 14770309, 14770310

1242. HMR_5776
   leucine [cytosol] + Na+ [extracellular] + valine [extracellular] -> leucine [extracellular] + Na+ [cytosol] + valine [cytosol]
   Genes: SLC7A6
   Evidence: PMID 14770309, 14770310

1243. HMR_5733
   leucine [extracellular] + Na+ [extracellular] + valine [cytosol] -> leucine [cytosol] + Na+ [cytosol] + valine [extracellular]
   Genes: SLC7A6
   Evidence: PMID 14770309, 14770310

1244. HMR_5791
   leucine [cytosol] + Na+ [extracellular] + threonine [extracellular] -> leucine [extracellular] + Na+ [cytosol] + threonine [cytosol]
   Genes: SLC7A6
   Evidence: PMID 14770309, 14770310

1245. HMR_5734
   leucine [extracellular] + Na+ [extracellular] + threonine [cytosol] -> leucine [cytosol] + Na+ [cytosol] + threonine [extracellular]
   Genes: SLC7A6
   Evidence: PMID 14770309, 14770310

1246. HMR_5916
   leucine [cytosol] + lysine [extracellular] -> leucine [extracellular] + lysine [cytosol]
   Genes: SLC7A6 and SLC7A9 and SLC3A1
   Evidence: PMID 14770309, 14770310

1247. HMR_5872
   leucine [extracellular] + lysine [cytosol] + Na+ [extracellular] -> leucine [cytosol] + lysine [extracellular] + Na+ [cytosol]
   Genes: SLC7A6
   Evidence: PMID 14770309, 14770310

1248. HMR_5948
   leucine [cytosol] + ornithine [extracellular] -> leucine [extracellular] + ornithine [cytosol]
   Genes: SLC7A6 and SLC7A9 and SLC3A1
   Evidence: PMID 14770309, 14770310

1249. HMR_5874
   leucine [extracellular] + Na+ [extracellular] + ornithine [cytosol] -> leucine [cytosol] + Na+ [cytosol] + ornithine [extracellular]
   Genes: SLC7A6
   Evidence: PMID 14770309, 14770310

1250. HMR_5109
   leucine [cytosol] + H+ [inner mitochondria] -> H+ [mitochondria] + leucine [mitochondria]

1251. Transport of L-Leucine, Mitochondrial, EC 1.1.1.28
   leucine [cytosol] <-> leucine [mitochondria]
   Evidence: PMID 11004451

1252. Transport of 3, 4-Dihydroxy-L-Phenylalanine by Lat1 in Association with 4F2Hc, Across the Apical Surface of the Membranes
   L-dopa [extracellular] + leucine [cytosol] -> L-dopa [cytosol] + leucine [extracellular]
   Genes: SLC3A2 and ENSCDRG00005008900
   Evidence: PMID 19035290, 12634921, 11901210

1253. HMR_8081
   L-dopa [cytosol] <-> L-dopa [extracellular]
   Genes: SLC16A10

1254. HMR_9595
   chloride [extracellular] + leucine [extracellular] + 2 Na+ [extracellular] -> chloride [cytosol] + leucine [cytosol] + 2 Na+ [cytosol]
   Genes: SLC6A9

1255. Transport of L-Cystine in Exchange of L-Leucine by B0, +At Transporter
   cystine [extracellular] + leucine [cytosol] -> cystine [cytosol] + leucine [extracellular]
   Genes: SLC7A9 and SLC3A1
   Evidence: PMID 10958334, 19184091, 18195088, 11546643

1256. Transport of L-Kynurenine, EC 5.1.3.1
   leucine [cytosol] + kynurenine [extracellular] <-> kynurenine [cytosol] + leucine [extracellular]
   Genes: SLC43A1

1257. Transport of L-Kynurenine
   kynurenine [extracellular] <-> kynurenine [cytosol]
   Genes: SLC43A1 or SLC43A2

1258. Transport of L-Kynurenine
   phenylalanine [cytosol] + kynurenine [extracellular] <-> kynurenine [cytosol] + phenylalanine [extracellular]
   Genes: SLC7A8

1259. HMR_5082
   phenylalanine [cytosol] <-> phenylalanine [extracellular]
   Genes: (SLC3A2 and SLC7A8) or SLC36A1 or SLC43A1 or SLC16A10 or SLC7A1 or SLC7A7 or ENSCDRG00005008900 or SLC43A2 or SLC7A3 or SLC7A2
   Evidence: PMID 12930836, 16288981, 911815, 10049700, 10574970, 11389679, 11557028, 11564694, 12824232, 14574404

1260. HMR_5319
   Na+ [extracellular] + phenylalanine [extracellular] -> Na+ [cytosol] + phenylalanine [cytosol]
   Genes: SLC7A1 or SLC6A19 or SLC38A4 or SLC38A2 or SLC38A1 or SLC7A3 or SLC7A2

1261. HMR_5502
   phenylalanine [cytosol] + serine [extracellular] <-> phenylalanine [extracellular] + serine [cytosol]
   Genes: ENSCDRG00005008900
   Evidence: PMID 14770309, 14770310

1262. HMR_5523
   phenylalanine [cytosol] + tryptophan [extracellular] <-> phenylalanine [extracellular] + tryptophan [cytosol]
   Genes: ENSCDRG00005008900
   Evidence: PMID 14770309, 14770310

1263. HMR_5533
   phenylalanine [cytosol] + tyrosine [extracellular] <-> phenylalanine [extracellular] + tyrosine [cytosol]
   Genes: ENSCDRG00005008900 or ABCA1
   Evidence: PMID 14770309, 14770310

1264. HMR_5536
   phenylalanine [cytosol] + proline [extracellular] <-> phenylalanine [extracellular] + proline [cytosol]
   Genes: ENSCDRG00005008900 or ABCA1
   Evidence: PMID 14770309, 14770310

1265. HMR_5538
   phenylalanine [cytosol] + valine [extracellular] <-> phenylalanine [extracellular] + valine [cytosol]
   Genes: ENSCDRG00005008900 or ABCA1
   Evidence: PMID 14770309, 14770310

1266. HMR_5539
   phenylalanine [cytosol] + threonine [extracellular] <-> phenylalanine [extracellular] + threonine [cytosol]
   Genes: ENSCDRG00005008900 or ABCA1
   Evidence: PMID 14770309, 14770310

1267. HMR_5680
   Na+ [extracellular] + phenylalanine [extracellular] + serine [cytosol] -> Na+ [cytosol] + phenylalanine [cytosol] + serine [extracellular]
   Genes: SLC7A6
   Evidence: PMID 14770309, 14770310

1268. HMR_5637
   Na+ [extracellular] + phenylalanine [cytosol] + serine [extracellular] -> Na+ [cytosol] + phenylalanine [extracellular] + serine [cytosol]
   Genes: ENSCDRG00005008900 or SLC7A6
   Evidence: PMID 14770309, 14770310

1269. HMR_5682
   Na+ [extracellular] + phenylalanine [extracellular] + tryptophan [cytosol] -> Na+ [cytosol] + phenylalanine [cytosol] + tryptophan [extracellular]
   Genes: SLC7A6
   Evidence: PMID 14770309, 14770310

1270. HMR_5667
   Na+ [extracellular] + phenylalanine [cytosol] + tryptophan [extracellular] -> Na+ [cytosol] + phenylalanine [extracellular] + tryptophan [cytosol]
   Genes: ENSCDRG00005008900 or SLC7A6
   Evidence: PMID 14770309, 14770310

1271. HMR_5683
   Na+ [extracellular] + phenylalanine [extracellular] + tyrosine [cytosol] -> Na+ [cytosol] + phenylalanine [cytosol] + tyrosine [extracellular]
   Genes: SLC7A6
   Evidence: PMID 14770309, 14770310

1272. HMR_5698
   Na+ [extracellular] + phenylalanine [cytosol] + tyrosine [extracellular] -> Na+ [cytosol] + phenylalanine [extracellular] + tyrosine [cytosol]
   Genes: SLC7A6
   Evidence: PMID 14770309, 14770310

1273. HMR_5686
   Na+ [extracellular] + phenylalanine [extracellular] + proline [cytosol] -> Na+ [cytosol] + phenylalanine [cytosol] + proline [extracellular]
   Genes: SLC7A6
   Evidence: PMID 14770309, 14770310

1274. HMR_5743
   Na+ [extracellular] + phenylalanine [cytosol] + proline [extracellular] -> Na+ [cytosol] + phenylalanine [extracellular] + proline [cytosol]
   Genes: SLC7A6
   Evidence: PMID 14770309, 14770310

1275. HMR_5688
   Na+ [extracellular] + phenylalanine [extracellular] + valine [cytosol] -> Na+ [cytosol] + phenylalanine [cytosol] + valine [extracellular]
   Genes: SLC7A6
   Evidence: PMID 14770309, 14770310

1276. HMR_5773
   Na+ [extracellular] + phenylalanine [cytosol] + valine [extracellular] -> Na+ [cytosol] + phenylalanine [extracellular] + valine [cytosol]
   Genes: SLC7A6
   Evidence: PMID 14770309, 14770310

1277. HMR_5689
   Na+ [extracellular] + phenylalanine [extracellular] + threonine [cytosol] -> Na+ [cytosol] + phenylalanine [cytosol] + threonine [extracellular]
   Genes: SLC7A6
   Evidence: PMID 14770309, 14770310

1278. HMR_5788
   Na+ [extracellular] + phenylalanine [cytosol] + threonine [extracellular] -> Na+ [cytosol] + phenylalanine [extracellular] + threonine [cytosol]
   Genes: SLC7A6
   Evidence: PMID 14770309, 14770310

1279. HMR_5857
   lysine [cytosol] + Na+ [extracellular] + phenylalanine [extracellular] -> lysine [extracellular] + Na+ [cytosol] + phenylalanine [cytosol]
   Genes: SLC7A6
   Evidence: PMID 14770309, 14770310

1280. HMR_5910
   lysine [extracellular] + serine [cytosol] -> lysine [cytosol] + serine [extracellular]
   Genes: SLC7A6 and SLC7A9 and SLC3A1
   Evidence: PMID 14770309, 14770310

1281. HMR_5842
   lysine [cytosol] + Na+ [extracellular] + serine [extracellular] -> lysine [extracellular] + Na+ [cytosol] + serine [cytosol]
   Genes: SLC7A7 or SLC7A6 or SLC3A1
   Evidence: PMID 14770309, 14770310

1282. HMR_5911
   lysine [extracellular] + methionine [cytosol] -> lysine [cytosol] + methionine [extracellular]
   Genes: SLC7A6 and SLC7A9 and SLC3A1
   Evidence: PMID 14770309, 14770310

1283. HMR_5847
   lysine [cytosol] + methionine [extracellular] + Na+ [extracellular] -> lysine [extracellular] + methionine [cytosol] + Na+ [cytosol]
   Genes: SLC7A6
   Evidence: PMID 14770309, 14770310

1284. HMR_5912
   lysine [extracellular] + tryptophan [cytosol] -> lysine [cytosol] + tryptophan [extracellular]
   Genes: SLC7A6 and SLC7A9 and SLC3A1
   Evidence: PMID 14770309, 14770310

1285. HMR_5852
   lysine [cytosol] + Na+ [extracellular] + tryptophan [extracellular] -> lysine [extracellular] + Na+ [cytosol] + tryptophan [cytosol]
   Genes: SLC7A6
   Evidence: PMID 14770309, 14770310

1286. HMR_5913
   lysine [extracellular] + phenylalanine [cytosol] -> lysine [cytosol] + phenylalanine [extracellular]
   Genes: SLC7A6 and SLC7A9 and SLC3A1
   Evidence: PMID 14770309, 14770310

1287. HMR_5862
   lysine [cytosol] + Na+ [extracellular] + tyrosine [extracellular] -> lysine [extracellular] + Na+ [cytosol] + tyrosine [cytosol]
   Genes: SLC7A6
   Evidence: PMID 14770309, 14770310

1288. HMR_5914
   lysine [extracellular] + tyrosine [cytosol] -> lysine [cytosol] + tyrosine [extracellular]
   Genes: SLC7A6 and SLC7A9 and SLC3A1
   Evidence: PMID 14770309, 14770310

1289. HMR_5877
   lysine [cytosol] + Na+ [extracellular] + proline [extracellular] -> lysine [extracellular] + Na+ [cytosol] + proline [cytosol]
   Genes: SLC7A6
   Evidence: PMID 14770309, 14770310

1290. HMR_5917
   lysine [extracellular] + proline [cytosol] -> lysine [cytosol] + proline [extracellular]
   Genes: SLC7A6 and SLC7A9 and SLC3A1
   Evidence: PMID 14770309, 14770310

1291. HMR_5887
   lysine [cytosol] + Na+ [extracellular] + valine [extracellular] -> lysine [extracellular] + Na+ [cytosol] + valine [cytosol]
   Genes: SLC7A6
   Evidence: PMID 14770309, 14770310

1292. HMR_5919
   lysine [extracellular] + valine [cytosol] -> lysine [cytosol] + valine [extracellular]
   Genes: SLC7A6 and SLC7A9 and SLC3A1
   Evidence: PMID 14770309, 14770310

1293. HMR_5892
   lysine [cytosol] + Na+ [extracellular] + threonine [extracellular] -> lysine [extracellular] + Na+ [cytosol] + threonine [cytosol]
   Genes: SLC7A6
   Evidence: PMID 14770309, 14770310

1294. HMR_5920
   lysine [extracellular] + threonine [cytosol] -> lysine [cytosol] + threonine [extracellular]
   Genes: SLC7A6 and SLC7A9 and SLC3A1
   Evidence: PMID 14770309, 14770310

1295. HMR_6302
   lysine [cytosol] + ornithine [mitochondria] + H+ [inner mitochondria] -> H+ [mitochondria] + lysine [mitochondria] + ornithine [cytosol]
   Genes: LOC105098084 or SLC25A15
   Evidence: PMID 14598172

1296. HMR_6301
   lysine [mitochondria] + ornithine [cytosol] + H+ [inner mitochondria] -> H+ [mitochondria] + lysine [cytosol] + ornithine [mitochondria]
   Genes: LOC105098084 or SLC25A15
   Evidence: PMID 14598172

1297. HMR_8016
   lysine [cytosol] -> lysine [peroxisome]

1298. HMR_8918
   lysine [cytosol] <-> lysine [nucleus]

1299. HMR_5105
   H+ [cytosol] + ornithine [mitochondria] -> H+ [mitochondria] + ornithine [cytosol]
   Genes: LOC105098084 or SLC25A15
   Evidence: PMID 14598172, 8132483

1300. HMR_5864
   Na+ [extracellular] + ornithine [cytosol] + tyrosine [extracellular] -> Na+ [cytosol] + ornithine [extracellular] + tyrosine [cytosol]
   Genes: SLC7A6
   Evidence: PMID 14770309, 14770310

1301. HMR_5944
   ornithine [extracellular] + tryptophan [cytosol] -> ornithine [cytosol] + tryptophan [extracellular]
   Genes: SLC7A6 and SLC7A9 and SLC3A1
   Evidence: PMID 14770309, 14770310

1302. HMR_5879
   Na+ [extracellular] + ornithine [cytosol] + proline [extracellular] -> Na+ [cytosol] + ornithine [extracellular] + proline [cytosol]
   Genes: SLC7A6
   Evidence: PMID 14770309, 14770310

1303. HMR_5945
   ornithine [extracellular] + phenylalanine [cytosol] -> ornithine [cytosol] + phenylalanine [extracellular]
   Genes: SLC7A6 and SLC7A9 and SLC3A1
   Evidence: PMID 14770309, 14770310

1304. HMR_5889
   Na+ [extracellular] + ornithine [cytosol] + valine [extracellular] -> Na+ [cytosol] + ornithine [extracellular] + valine [cytosol]
   Genes: SLC7A6
   Evidence: PMID 14770309, 14770310

1305. HMR_5946
   ornithine [extracellular] + tyrosine [cytosol] -> ornithine [cytosol] + tyrosine [extracellular]
   Genes: SLC7A6 and SLC7A9 and SLC3A1
   Evidence: PMID 14770309, 14770310

1306. HMR_5894
   Na+ [extracellular] + ornithine [cytosol] + threonine [extracellular] -> Na+ [cytosol] + ornithine [extracellular] + threonine [cytosol]
   Genes: SLC7A6
   Evidence: PMID 14770309, 14770310

1307. HMR_5949
   ornithine [extracellular] + proline [cytosol] -> ornithine [cytosol] + proline [extracellular]
   Genes: SLC7A6 and SLC7A9 and SLC3A1
   Evidence: PMID 14770309, 14770310

1308. HMR_5527
   proline [cytosol] + tryptophan [extracellular] <-> proline [extracellular] + tryptophan [cytosol]
   Genes: ENSCDRG00005008900 or ABCA1
   Evidence: PMID 14770309, 14770310

1309. HMR_5544
   proline [cytosol] + tyrosine [extracellular] <-> proline [extracellular] + tyrosine [cytosol]
   Genes: ENSCDRG00005008900
   Evidence: PMID 14770309, 14770310

1310. HMR_5564
   proline [cytosol] + valine [extracellular] <-> proline [extracellular] + valine [cytosol]
   Genes: ENSCDRG00005008900
   Evidence: PMID 14770309, 14770310

1311. HMR_5565
   proline [cytosol] + threonine [extracellular] <-> proline [extracellular] + threonine [cytosol]
   Genes: ENSCDRG00005008900
   Evidence: PMID 14770309, 14770310

1312. HMR_5740
   Na+ [extracellular] + proline [extracellular] + serine [cytosol] -> Na+ [cytosol] + proline [cytosol] + serine [extracellular]
   Genes: SLC7A6
   Evidence: PMID 14770309, 14770310

1313. HMR_5641
   Na+ [extracellular] + proline [cytosol] + serine [extracellular] -> Na+ [cytosol] + proline [extracellular] + serine [cytosol]
   Genes: ENSCDRG00005008900 or SLC7A6
   Evidence: PMID 14770309, 14770310

1314. HMR_5741
   methionine [cytosol] + Na+ [extracellular] + proline [extracellular] -> methionine [extracellular] + Na+ [cytosol] + proline [cytosol]
   Genes: SLC7A6
   Evidence: PMID 14770309, 14770310

1315. HMR_5656
   methionine [extracellular] + Na+ [extracellular] + proline [cytosol] -> methionine [cytosol] + Na+ [cytosol] + proline [extracellular]
   Genes: ENSCDRG00005008900 or SLC7A6
   Evidence: PMID 14770309, 14770310

1316. HMR_5771
   methionine [cytosol] + Na+ [extracellular] + valine [extracellular] -> methionine [extracellular] + Na+ [cytosol] + valine [cytosol]
   Genes: SLC7A6
   Evidence: PMID 14770309, 14770310

1317. HMR_5658
   methionine [extracellular] + Na+ [extracellular] + valine [cytosol] -> methionine [cytosol] + Na+ [cytosol] + valine [extracellular]
   Genes: ENSCDRG00005008900 or SLC7A6
   Evidence: PMID 14770309, 14770310

1318. HMR_5786
   methionine [cytosol] + Na+ [extracellular] + threonine [extracellular] -> methionine [extracellular] + Na+ [cytosol] + threonine [cytosol]
   Genes: SLC7A6
   Evidence: PMID 14770309, 14770310

1319. HMR_5659
   methionine [extracellular] + Na+ [extracellular] + threonine [cytosol] -> methionine [cytosol] + Na+ [cytosol] + threonine [extracellular]
   Genes: ENSCDRG00005008900 or SLC7A6
   Evidence: PMID 14770309, 14770310

1320. HMR_5112
   methionine [cytosol] -> methionine [mitochondria]
   Evidence: PMID 911815, 12930836, 16288981

1321. HMR_5091
   threonine [extracellular] -> threonine [cytosol]
   Genes: (SLC3A2 and SLC7A8) or SLC36A1 or SLC43A1 or SLC7A1 or SLC7A7 or ENSCDRG00005008900 or SLC43A2 or SLC7A3 or SLC7A10 or SLC7A2
   Evidence: PMID 12930836, 16288981, 911815, 10049700, 10574970, 11389679, 11557028, 11564694, 12824232, 14574404

1322. HMR_5509
   serine [cytosol] + threonine [extracellular] <-> serine [extracellular] + threonine [cytosol]
   Genes: ENSCDRG00005008900
   Evidence: PMID 14770309, 14770310

1323. HMR_5079
   serine [extracellular] -> serine [cytosol]
   Genes: (SLC3A2 and SLC7A8) or SLC36A1 or SLC43A1 or SLC7A1 or SLC7A7 or ENSCDRG00005008900 or SLC43A2 or SLC7A3 or SLC7A10 or SLC7A2
   Evidence: PMID 12930836, 16288981, 911815, 10049700, 10574970, 11389679, 11557028, 11564694, 12824232, 14574404

1324. HMR_5501
   serine [cytosol] + tryptophan [extracellular] <-> serine [extracellular] + tryptophan [cytosol]
   Genes: ENSCDRG00005008900
   Evidence: PMID 14770309, 14770310

1325. HMR_5503
   serine [cytosol] + tyrosine [extracellular] <-> serine [extracellular] + tyrosine [cytosol]
   Genes: ENSCDRG00005008900
   Evidence: PMID 14770309, 14770310

1326. HMR_5508
   serine [cytosol] + valine [extracellular] <-> serine [extracellular] + valine [cytosol]
   Genes: ENSCDRG00005008900
   Evidence: PMID 14770309, 14770310

1327. HMR_5636
   Na+ [extracellular] + serine [extracellular] + tryptophan [cytosol] -> Na+ [cytosol] + serine [cytosol] + tryptophan [extracellular]
   Genes: ENSCDRG00005008900 or SLC7A6
   Evidence: PMID 14770309, 14770310

1328. HMR_5665
   Na+ [extracellular] + serine [cytosol] + tryptophan [extracellular] -> Na+ [cytosol] + serine [extracellular] + tryptophan [cytosol]
   Genes: ENSCDRG00005008900 or SLC7A6
   Evidence: PMID 14770309, 14770310

1329. HMR_5638
   Na+ [extracellular] + serine [extracellular] + tyrosine [cytosol] -> Na+ [cytosol] + serine [cytosol] + tyrosine [extracellular]
   Genes: ENSCDRG00005008900 or SLC7A6
   Evidence: PMID 14770309, 14770310

1330. HMR_5695
   Na+ [extracellular] + serine [cytosol] + tyrosine [extracellular] -> Na+ [cytosol] + serine [extracellular] + tyrosine [cytosol]
   Genes: SLC7A6
   Evidence: PMID 14770309, 14770310

1331. HMR_5643
   Na+ [extracellular] + serine [extracellular] + valine [cytosol] -> Na+ [cytosol] + serine [cytosol] + valine [extracellular]
   Genes: ENSCDRG00005008900 or SLC7A6
   Evidence: PMID 14770309, 14770310

1332. HMR_5770
   Na+ [extracellular] + serine [cytosol] + valine [extracellular] -> Na+ [cytosol] + serine [extracellular] + valine [cytosol]
   Genes: SLC7A6
   Evidence: PMID 14770309, 14770310

1333. HMR_5644
   Na+ [extracellular] + serine [extracellular] + threonine [cytosol] -> Na+ [cytosol] + serine [cytosol] + threonine [extracellular]
   Genes: SLC1A5 or SLC1A4 or SLC7A6
   Evidence: PMID 14770309, 14770310

1334. HMR_5785
   Na+ [extracellular] + serine [cytosol] + threonine [extracellular] -> Na+ [cytosol] + serine [extracellular] + threonine [cytosol]
   Genes: SLC1A5 or SLC1A4 or SLC7A6
   Evidence: PMID 14770309, 14770310

1335. HMR_6374
   H+ [extracellular] + serine [extracellular] -> H+ [cytosol] + serine [cytosol]
   Genes: SLC36A1 or SLC36A2 or SLC36A3 or SLC36A4
   Evidence: PMID 12748860

1336. HMR_8687
   cystine [extracellular] + serine [cytosol] -> cystine [cytosol] + serine [extracellular]
   Genes: SLC7A6 and SLC7A9 and SLC3A1

1337. HMR_6375
   Na+ [extracellular] + serine [extracellular] -> Na+ [cytosol] + serine [cytosol]
   Genes: SLC6A15 or SLC6A19 or SLC38A4 or SLC38A2 or SLC38A1
   Evidence: PMID 12845534, 10823827, 11452978, 15632147

1338. HMR_5114
   serine [cytosol] -> serine [mitochondria]
   Genes: SFXN1 or SFXN3
   Evidence: PMID 30442778

1339. HMR_4468
   serine [cytosol] <-> serine [peroxisome]

1340. HMR_6381
   H+ [cytosol] + Na+ [extracellular] + serine [extracellular] -> H+ [extracellular] + Na+ [cytosol] + serine [cytosol]
   Genes: SLC38A4 or SLC38A2 or SLC38A1 or SLC38A5
   Evidence: PMID 12845534

1341. HMR_8735
   H+ [cytosol] + 2 Na+ [extracellular] + serine [extracellular] -> H+ [extracellular] + 2 Na+ [cytosol] + serine [cytosol]
   Genes: SLC38A5

1342. HMR_9600
   chloride [extracellular] + 2 Na+ [extracellular] + serine [extracellular] -> chloride [cytosol] + 2 Na+ [cytosol] + serine [cytosol]
   Genes: SLC6A9

1343. Serine Transport by B0At3
   chloride [extracellular] + Na+ [extracellular] + serine [extracellular] -> chloride [cytosol] + Na+ [cytosol] + serine [cytosol]
   Genes: SLC6A18 and CLTRN

1344. HMR_5530
   threonine [cytosol] + tryptophan [extracellular] <-> threonine [extracellular] + tryptophan [cytosol]
   Genes: ENSCDRG00005008900 or ABCA1
   Evidence: PMID 14770309, 14770310

1345. HMR_5326
   Na+ [extracellular] + threonine [extracellular] -> Na+ [cytosol] + threonine [cytosol]
   Genes: SLC6A15 or SLC38A4 or SLC38A2 or SLC38A1
   Evidence: PMID 12845534, 10823827, 11452978, 15632147

1346. HMR_5547
   threonine [cytosol] + tyrosine [extracellular] <-> threonine [extracellular] + tyrosine [cytosol]
   Genes: SLC4A5 or ENSCDRG00005008900
   Evidence: PMID 14770309, 14770310

1347. HMR_5572
   threonine [cytosol] + valine [extracellular] <-> threonine [extracellular] + valine [cytosol]
   Genes: ENSCDRG00005008900
   Evidence: PMID 14770309, 14770310

1348. HMR_5787
   Na+ [extracellular] + threonine [extracellular] + tryptophan [cytosol] -> Na+ [cytosol] + threonine [cytosol] + tryptophan [extracellular]
   Genes: SLC7A6
   Evidence: PMID 14770309, 14770310

1349. HMR_5674
   Na+ [extracellular] + threonine [cytosol] + tryptophan [extracellular] -> Na+ [cytosol] + threonine [extracellular] + tryptophan [cytosol]
   Genes: ENSCDRG00005008900 or SLC7A6
   Evidence: PMID 14770309, 14770310

1350. HMR_5789
   Na+ [extracellular] + threonine [extracellular] + tyrosine [cytosol] -> Na+ [cytosol] + threonine [cytosol] + tyrosine [extracellular]
   Genes: SLC7A6
   Evidence: PMID 14770309, 14770310

1351. HMR_5704
   Na+ [extracellular] + threonine [cytosol] + tyrosine [extracellular] -> Na+ [cytosol] + threonine [extracellular] + tyrosine [cytosol]
   Genes: SLC7A6
   Evidence: PMID 14770309, 14770310

1352. HMR_5792
   Na+ [extracellular] + proline [cytosol] + threonine [extracellular] -> Na+ [cytosol] + proline [extracellular] + threonine [cytosol]
   Genes: SLC7A6
   Evidence: PMID 14770309, 14770310

1353. HMR_5742
   Na+ [extracellular] + proline [extracellular] + tryptophan [cytosol] -> Na+ [cytosol] + proline [cytosol] + tryptophan [extracellular]
   Genes: SLC7A6
   Evidence: PMID 14770309, 14770310

1354. HMR_5671
   Na+ [extracellular] + proline [cytosol] + tryptophan [extracellular] -> Na+ [cytosol] + proline [extracellular] + tryptophan [cytosol]
   Genes: ENSCDRG00005008900 or SLC7A6
   Evidence: PMID 14770309, 14770310

1355. HMR_5744
   Na+ [extracellular] + proline [extracellular] + tyrosine [cytosol] -> Na+ [cytosol] + proline [cytosol] + tyrosine [extracellular]
   Genes: SLC7A6
   Evidence: PMID 14770309, 14770310

1356. HMR_5701
   Na+ [extracellular] + proline [cytosol] + tyrosine [extracellular] -> Na+ [cytosol] + proline [extracellular] + tyrosine [cytosol]
   Genes: SLC7A6
   Evidence: PMID 14770309, 14770310

1357. HMR_5748
   Na+ [extracellular] + proline [extracellular] + valine [cytosol] -> Na+ [cytosol] + proline [cytosol] + valine [extracellular]
   Genes: SLC7A6
   Evidence: PMID 14770309, 14770310

1358. HMR_5777
   Na+ [extracellular] + proline [cytosol] + valine [extracellular] -> Na+ [cytosol] + proline [extracellular] + valine [cytosol]
   Genes: SLC7A6
   Evidence: PMID 14770309, 14770310

1359. HMR_5749
   Na+ [extracellular] + proline [extracellular] + threonine [cytosol] -> Na+ [cytosol] + proline [cytosol] + threonine [extracellular]
   Genes: SLC7A6
   Evidence: PMID 14770309, 14770310

Subsystem: Transport reactions